Transferases: glycosyltransferases (EC 2.4) in the metabolic network seed_Opt85962_1 of Helicobacter pylori (strain ATCC 700392 / 26695) (Campylobacter pylori)

- RXN0-5118.c (rxn08710): ADP-L-glycero-beta-D-manno-heptose + alpha-Kdo-(2->4)-alpha-Kdo-(2->6)-lipid A (E. coli) <=> ADP + H(+) + L-alpha-D-Hep-(1->5)-[alpha-Kdo-(2->4)]-alpha-Kdo-(2->6)-lipid A (E. coli) [cytoplasm]. Genes: peg.275. EC 2.4.99.23
- inosine:phosphate alpha-D-ribosyltransferase (rxn01358): alpha-D-ribose 1-phosphate + hypoxanthine <=> inosine + phosphate [cytoplasm]. Genes: peg.1165. EC 2.4.2.1, 2.4.2.28
- Adenosine:phosphate alpha-D-ribosyltransferase (rxn01138): alpha-D-ribose 1-phosphate + adenine <=> adenosine + phosphate [cytoplasm]. Genes: peg.1165. EC 2.4.2.1, 2.4.2.28
- UDP-2,3-bis(3-hydroxytetradecanoyl)glucosamine:2,3-bis-(3-hydroxytetradecanoyl)-alpha-D-glucosaminyl-1-phosphate 2,3-bis(3-hydroxytetradecanoyl)-glucosaminyltransferase (rxn03159): UDP + lipid A disaccharide (E. coli) + H(+) <=> UDP-2-N,3-O-bis[(3R)-3-hydroxytetradecanoyl]-alpha-D-glucosamine + 2-N,3-O-bis[(3R)-3-hydroxytetradecanoyl]-alpha-D-glucosaminyl 1-phosphate [cytoplasm]. Genes: peg.858. EC 2.4.1.182
- Deoxyadenosine:orthophosphate ribosyltransferase (rxn01859): 2-deoxy-alpha-D-ribose 1-phosphate + adenine <=> 2'-deoxyadenosine + phosphate [cytoplasm]. Genes: peg.1165. EC 2.4.2.1
- guanosine:phosphate alpha-D-ribosyltransferase (rxn01548): alpha-D-ribose 1-phosphate + guanine <=> guanosine + phosphate [cytoplasm]. Genes: peg.1165. EC 2.4.2.1
- Deoxyguanosine:orthophosphate ribosyltransferase (rxn01446): 2-deoxy-alpha-D-ribose 1-phosphate + guanine <=> 2'-deoxyguanosine + phosphate [cytoplasm]. Genes: peg.1165. EC 2.4.2.1
- Deoxyinosine:orthophosphate ribosyltransferase (rxn01985): 2-deoxy-alpha-D-ribose 1-phosphate + hypoxanthine <=> 2'-deoxyinosine + phosphate [cytoplasm]. Genes: peg.1165. EC 2.4.2.1
- 5-phosphoribosylamine:diphosphate phospho-alpha-D-ribosyltransferase (glutamate-amidating) (rxn00790): 5-phospho-alpha-D-ribose 1-diphosphate + L-glutamine + H2O => diphosphate + 5-phospho-beta-D-ribosylamine + L-glutamate [cytoplasm]. EC 2.4.2.14
- Nicotinate-nucleotide:pyrophosphate phosphoribosyltransferase (carboxylating) (rxn02402): 5-phospho-alpha-D-ribose 1-diphosphate + 2 H(+) + quinolinate => nicotinate beta-D-ribonucleotide + diphosphate + CO2 [cytoplasm]. Genes: peg.1343. EC 2.4.2.19
- Nicotinate D-ribonucleoside:orthophosphate ribosyltransferase (rxn01647): beta-D-ribosylnicotinate + phosphate <=> alpha-D-ribose 1-phosphate + H(+) + nicotinate [cytoplasm]. Genes: peg.1165. EC 2.4.2.1
- Orotidine-5'-phosphate:diphosphate phospho-alpha-D-ribosyl-transferase (rxn01362): 5-phospho-alpha-D-ribose 1-diphosphate + orotate => orotidine 5'-phosphate + diphosphate [cytoplasm]. Genes: peg.1245. EC 2.4.2.10
- N-Ribosylnicotinamide:orthophosphate ribosyltransferase (rxn01646): beta-nicotinamide D-riboside + phosphate <=> alpha-D-ribose 1-phosphate + H(+) + nicotinamide [cytoplasm]. Genes: peg.1165. EC 2.4.2.1
- Xanthosine:orthophosphate ribosyltransferase (rxn01649): alpha-D-ribose 1-phosphate + xanthine <=> xanthosine + phosphate [cytoplasm]. Genes: peg.1165. EC 2.4.2.1
- AMP:diphosphate phospho-D-ribosyltransferase (rxn00139): 5-phospho-alpha-D-ribose 1-diphosphate + adenine => diphosphate + AMP [cytoplasm]. Genes: peg.565. EC 2.4.2.7
- N-(5-Phospho-D-ribosyl)anthranilate:pyrophosphate phosphoribosyl-transferase (rxn00791): 5-phospho-alpha-D-ribose 1-diphosphate + anthranilate => diphosphate + N-(5-phospho-beta-D-ribosyl)anthranilate [cytoplasm]. Genes: peg.1268. EC 2.4.2.18
- CMP-3-deoxy-D-manno-oct-2-ulosonate:lipid IVA 3-deoxy-D-manno-oct-2-ulosonate transferase (rxn03182): alpha-Kdo-(2->6)-lipid IVA (E. coli) + CMP + H(+) <=> CMP-3-deoxy-beta-D-manno-octulosonate + lipid IVA (E. coli) [cytoplasm]. Genes: peg.946. EC 2.4.99.12
- CMP-3-deoxy-D-manno-oct-2-ulosonate:(KDO)-lipid IVA 3-deoxy-D-manno-oct-2-ulosonate transferase (rxn03439): alpha-Kdo-(2->6)-lipid IVA (E. coli) + CMP-3-deoxy-beta-D-manno-octulosonate <=> CMP + alpha-Kdo-(2->4)-alpha-Kdo-(2->6)-lipid IVA (E. coli) + H(+) [cytoplasm]. Genes: peg.946. EC 2.4.99.13
- UDP-N-acetyl-D-glucosamine:N-acetyl-alpha-D-muramyl(oyl-L-Ala-gamma-D-Glu-L-Lys-D-Ala-D-Ala)-diphosphoundecaprenol 4-beta-N-acetylglucosaminlytransferase (rxn03933): UDP + beta-D-GlcNAc-(1->4)-Mur2Ac(oyl-L-Ala-gamma-D-Glu-L-Lys-D-Ala-D-Ala)-di-trans,octa-cis-undecaprenyl diphosphate + H(+) <=> UDP-N-acetyl-alpha-D-glucosamine + Mur2Ac(oyl-L-Ala-gamma-D-Glu-L-Lys-D-Ala-D-Ala)-di-trans,octa-cis-undecaprenyl diphosphate [cytoplasm]. Genes: peg.1142. EC 2.4.1.227
- UDP-N-acetyl-D-glucosamine:undecaprenyl-diphospho-N-acetylmuramoyl-L-alanyl-gamma-D-glutamyl-meso-2,6-diaminopimeloyl-D-alanyl-D-alanine 4-beta-N-acetylglucosaminlytransferase (rxn03408): UDP + di-trans,octa-cis-undecaprenyl diphospho-[N-acetyl-alpha-D-glucosaminyl-(1->4)]-N-acetyl-alpha-D-muramoyl-L-alanyl-D-glutamyl-meso-2,6-diaminopimeloyl-D-alanyl-D-alanine + H(+) <=> UDP-N-acetyl-alpha-D-glucosamine + di-trans,octa-cis-undecaprenyl diphospho-N-acetyl-alpha-D-muramoyl-L-alanyl-D-glutamyl-meso-2,6-diaminopimeloyl-D-alanyl-D-alanine [cytoplasm]. Genes: peg.1142. EC 2.4.1.227
- deoxyuridine:orthophosphate 2-deoxy-D-ribosyltransferase (rxn01799): 2-deoxy-alpha-D-ribose 1-phosphate + Uracil <=> 2'-deoxyuridine + phosphate [cytoplasm]. Genes: peg.1165. EC 2.4.2.1, 2.4.2.3, 2.4.2.4
